Organism: Kluyveromyces dobzhanskii CBS 2104. Proteins placed by automatic annotation (unreviewed entries).

Sub-pathway: prephenate from chorismate
Step 1 of 1: chorismate mutase (EC 5.4.99.5). Genes: KLDO_g749 (A0A0A8L2J4)
  chorismate = prephenate [RHEA:13897]

Pathway: prephenate biosynthesis (metabolic intermediate biosynthesis) in Kluyveromyces dobzhanskii CBS 2104.
